(R)-noradrenaline biosynthesis in Peromyscus maniculatus bairdii

Class: Catecholamine biosynthesis. Proteins placed by automatic annotation (unreviewed entries).

Sub-pathway: (R)-noradrenaline from dopamine
Step 1 of 1: dopamine beta-monooxygenase (EC 1.14.17.1). Genes: ENSPEMG00000007803.2 (A0A8C8T714)
  dopamine + 2 L-ascorbate + O2 = (R)-noradrenaline + 2 monodehydro-L-ascorbate radical + H2O [RHEA:19117]
